A KEGG organism pathway
Organism: Laribacter hongkongensis (Prokaryotes > Bacteria > Betaproteobacteria > Laribacter)
Genes are placed on KEGG's reference pathway by orthology. The organism may not use every step.
Only part of this genome's gene assignments is listed here.

Reaction sequence 1
1) L-Glutamate => gamma-L-Glutamyl-L-cysteine. ATP + L-Glutamate + L-Cysteine <=> ADP + Orthophosphate + gamma-L-Glutamyl-L-cysteine (R00894, EC 6.3.2.2). Catalysed by glutamate---cysteine ligase: LHK_03085; glutamate---cysteine ligase / carboxylate-amine ligase: ybdK (LHK_00706).
2) gamma-L-Glutamyl-L-cysteine => Glutathione. ATP + gamma-L-Glutamyl-L-cysteine + Glycine <=> ADP + Orthophosphate + Glutathione (R00497, EC 6.3.2.3). Catalysed by glutathione synthase: gshB (LHK_03093).

Further reactions
- Glutathione => Glutathione disulfide. Hydrogen peroxide + 2 Glutathione <=> Glutathione disulfide + 2 H2O (R00274, EC 1.11.1.9). Catalysed by glutathione peroxidase: LHK_00424.
- Cys-Gly => Glycine + L-Cysteine. Cys-Gly + H2O <=> L-Cysteine + Glycine (R00899, EC 3.4.11.1, 3.4.11.2, 3.4.13.-). Catalysed by leucyl aminopeptidase: ampA (LHK_01414); aminopeptidase N: pepN (LHK_02405); dipeptidase D: pepD (LHK_01745).
- RX + Glutathione => R-S-Glutathione. RX + Glutathione <=> Halide + R-S-Glutathione (R03522, EC 2.5.1.18). Catalysed by glutathione S-transferase: LHK_00671, LHK_02182.
- R-S-Cysteinylglycine => S-Substituted L-cysteine + Glycine. R-S-Cysteinylglycine + H2O <=> S-Substituted L-cysteine + Glycine (R04951, EC 3.4.11.1, 3.4.11.2, 3.4.13.-). Catalysed by leucyl aminopeptidase: ampA; aminopeptidase N: pepN; dipeptidase D: pepD.
- Glutathione => Glutathione disulfide. 2 Glutathione + ROOH <=> Glutathione disulfide + H2O + ROH (R12578, EC 1.11.1.27). Catalysed by glutathione-dependent peroxiredoxin: LHK_01491.
- NADP+ => NADPH. Isocitrate + NADP+ <=> 2-Oxoglutarate + CO2 + NADPH + H+ (R00267, EC 1.1.1.42). Catalysed by isocitrate dehydrogenase: icd1 (LHK_00368).
- NADP+ => NADPH. 6-Phospho-D-gluconate + NADP+ <=> D-Ribulose 5-phosphate + CO2 + NADPH + H+ (R01528, EC 1.1.1.44). Catalysed by 6-phosphogluconate dehydrogenase: LHK_01920.
- NADP+ => NADPH. beta-D-Glucose 6-phosphate + NADP+ <=> D-Glucono-1,5-lactone 6-phosphate + NADPH + H+ (R02736, EC 1.1.1.363, 1.1.1.49). Catalysed by glucose-6-phosphate 1-dehydrogenase: LHK_01919.
- Putrescine => Spermidine. S-Adenosylmethioninamine + Putrescine <=> 5'-Methylthioadenosine + Spermidine (R01920, EC 2.5.1.16). Catalysed by spermidine synthase: speE (LHK_02683).
- Cadaverine => Aminopropylcadaverine. S-Adenosylmethioninamine + Cadaverine <=> 5'-Methylthioadenosine + Aminopropylcadaverine (R08359, EC 2.5.1.16). Catalysed by spermidine synthase: speE.

The pathway described above: Glutathione metabolism - Laribacter hongkongensis
KEGG pathway lhk00480
Class: Metabolism > Metabolism of other amino acids

Modules complete in this genome
- Glutathione biosynthesis, glutamate => glutathione (M00118)
